# Cobalamin transport and metabolism - Enhydra lutris kenyoni (northern sea otter)
KEGG pathway elk04980
Organism: Enhydra lutris kenyoni (northern sea otter) (Eukaryotes > Animals > Mammals > Carnivora)
Genes are placed on KEGG's reference pathway by orthology. The organism may not use every step.
Class: Organismal Systems > Digestive system

Interactions and regulation (reference wiring, genes placed by orthology)
- Key: -> activation, -| inhibition, => induced expression, =| repressed expression, --- binding, -+- dissociation, ..> indirect effect, -/- lost interaction, ... state change.
- 111150159 [TCN1] --- Cyanocobalamin/Methylcobalamin/Cobamide coenzyme
- 111139194 [HCFC1] => MMACHC
- MMAB -> Cob(II)alamin (binding/association)
- Cobamide coenzyme -> MMUT
- Cobamide coenzyme --- MMAA
- MMAA --- MMUT
- CBLIF --- Cyanocobalamin/Methylcobalamin/Cobamide coenzyme
- 111160088 [TCN2] --- Cyanocobalamin/Methylcobalamin/Cobamide coenzyme
- 111160088 [TCN2] --- 111161806 [CD320]
- 111161806 [CD320] --- 111160088 [TCN2]
- 111160088 [TCN2] -+- Cyanocobalamin/Methylcobalamin/Cobamide coenzyme
- Hydroxocobalamin/Cyanocobalamin/Methylcobalamin -> MMACHC (binding/association)
- Cob(II)alamin --- MMADHC
- Cob(II)alamin -> MMADHC (binding/association)
- MMADHC ... Cob(II)alamin
- [Methionine synthase]-cob(II)alamin -> 111153446 [MTRR] (binding/association)

Genes
- 111144793: methionine synthase isoform X1 [K00548; EC 2.1.1.13]
- 111153446: methionine synthase reductase isoform X1 [K00597; EC 1.16.1.8]
- MMAB (111156530): cob(I)yrinic acid a,c-diamide adenosyltransferase, mitochondrial [K00798; EC 2.5.1.17]
- MMUT (111139987): methylmalonyl-CoA mutase, mitochondrial [K01847; EC 5.4.99.2]
- ABCD4 (111148609): ATP-binding cassette sub-family D member 4 isoform X1 [K05678; EC 7.6.2.8]
- 111161806: CD320 antigen [K06734]
- MMAA (111157206): GTPase [K07588; EC 3.6.5.-]
- 111142963: peroxiredoxin-1 [K13279; EC 1.11.1.24]
- CBLIF (111150230): gastric intrinsic factor [K14615]
- LMBRD1 (111152167): LMBR1 domain-containing protein 1 [K14617]
- MMACHC (111142962): methylmalonic aciduria and homocystinuria type C protein isoform X1 [K14618; EC 1.16.1.6, 2.5.1.151]
- 111160088: transcobalamin-2 [K14619]
- 111139194: host cell factor 1 isoform X1 [K14966]
- 111152856: THAP domain-containing protein 11 [K23211]
- 111150159: transcobalamin-1-like [K25741]
- MMADHC (111142552): cobalamin trafficking protein CblD [K26006]
